# Photosynthesis > photophosphorylation > photosystem I > assembly and maintenance > assembly factor (PYG7)

Organism: Trifolium pratense
Source: MapMan bin assignment (PLAZA 5.0)

Genes assigned to this bin (2):
- TPR.G1762
- TPR.G20530

Identifier: 1.1.4.3.5
Parent bin: Photosynthesis > photophosphorylation > photosystem I > assembly and maintenance
